One subsystem of EMBL GEMs Cobetia marina JCM 21022, a genome-scale metabolic model of Cobetia marina JCM 21022: 12 reactions and 14 genes.
The model file names no subsystems; reactions are grouped by the subsystem or pathway that their identifiers have in BiGG, VMH, KEGG or MetaCyc, so a group may be only a fragment of its pathway.

1. Aspartate-semialdehyde dehydrogenase, EC 1.2.1.11
   L-Aspartate 4-semialdehyde + NADP+ + Phosphate <-> 4-Phospho-L-aspartate + H+ + NADPH  (cytosol)
   Genes: asd [WP_084209075_1]

2. Aspartate kinase, EC 2.7.2.4
   L-Aspartate + ATP <-> 4-Phospho-L-aspartate + ADP  (cytosol)
   Genes: BFX80_RS01945 [WP_077377982_1]

3. L-allo-threonine dehydrogenase, EC 1.1.1.381
   L-Allo-threonine + NADP+ <-> L-2-Amino-3-oxobutanoate + H+ + NADPH  (cytosol)
   Genes: BFX80_RS07725 [WP_084208484_1]

4. Dihydrodipicolinate synthase
   L-Aspartate 4-semialdehyde + Pyruvate -> 2,3-Dihydrodipicolinate + H+ + 2 H2O  (cytosol)
   Genes: dapA [WP_077380168_1]

5. Dihydrodipicolinate reductase (NADPH), EC 1.3.1.26
   2,3-Dihydrodipicolinate + H+ + NADPH -> NADP+ + 2,3,4,5-Tetrahydrodipicolinate  (cytosol)
   Genes: dapB [WP_084209490_1]

6. Tetrahydrodipicolinate succinylase, EC 2.3.1.117
   H2O + Succinyl-CoA + 2,3,4,5-Tetrahydrodipicolinate -> CoA + N-Succinyl-2-L-amino-6-oxoheptanedioate  (cytosol)
   Genes: dapD [WP_077377814_1]

7. Succinyldiaminopimelate transaminase, EC 2.6.1.17
   2-Oxoglutarate + N-Succinyl-LL-2,6-diaminoheptanedioate <-> L-Glutamate + N-Succinyl-2-L-amino-6-oxoheptanedioate  (cytosol)
   Genes: dapC [WP_077377820_1] or BFX80_RS03035 [WP_077378271_1]

8. Homoserine kinase, EC 2.7.1.39
   ATP + L-Homoserine -> ADP + H+ + O-Phospho-L-homoserine  (cytosol)
   Genes: BFX80_RS16465 [WP_084209458_1]

9. Threonine synthase, EC 4.2.3.1
   H2O + O-Phospho-L-homoserine -> Phosphate + L-Threonine  (cytosol)
   Genes: thrC [WP_084207791_1]

10. Succinyl-diaminopimelate desuccinylase, EC 3.5.1.18
   H2O + N-Succinyl-LL-2,6-diaminoheptanedioate -> LL-2,6-Diaminoheptanedioate + Succinate  (cytosol)
   Genes: dapE [WP_084209577_1] or WP_084209679.1

11. Diaminopimelate epimerase, EC 5.1.1.7
   LL-2,6-Diaminoheptanedioate <-> Meso-2,6-Diaminoheptanedioate  (cytosol)
   Genes: dapF [WP_077379544_1]

12. Diaminopimelate decarboxylase, EC 4.1.1.20
   Meso-2,6-Diaminoheptanedioate + H+ -> CO2 + L-Lysine  (cytosol)
   Genes: lysA [WP_084209497_1]

Subsystem: Threonine and Lysine Metabolism